# NEK5
Organism: Homo sapiens
Evidence: text mining, prediction, high-throughput screens or automatic expansion of pathway diagrams; not curated as such by hand
Identifier: Q6P3R8
Protein name: Serine/threonine-protein kinase Nek5

Text-mined or predicted regulation:
1. Transcription factors without a cited paper, each regulates transcription of NEK5: CEBPA, CTCF, ETS1, FOS, HNF4A, TFAP2C [PAZAR, DoRothEA confidence D]; RAD21 [ENCODE-proximal]; SOX6 [ARACNe-GTEx, ReMap, DoRothEA confidence C]

Intercellular roles and location: intracellular, receptor